A KEGG organism pathway
Organism: Encephalitozoon cuniculi (Eukaryotes > Fungi > Fungi incertae sedis > Microsporidia)
Projected from a reference pathway through KEGG orthologs, so not all of it need apply to this organism.

[Interactions and regulation (reference wiring, genes placed by orthology)]
* ECU10_0640 [DYNC1H] binds the complex of ECU07_1190 [TUBA] + ECU03_0820i [TUBB].
* ECU07_1190 [TUBA] binds ECU03_0820i [TUBB].

[Genes]
* ECU03_0870: uncharacterized protein [K08492]
* ECU10_0590: phosphatidylinositol 3-kinase VPS34 [K00914; EC 2.7.1.137]
* ECU11_1280i: uncharacterized protein [K02145; EC 7.1.2.2]
* ECU10_1040: H(+)-transporting V1 sector ATPase subunit B [K02147]
* ECU03_0500: uncharacterized protein [K02148]
* ECU10_0140: H(+)-transporting V1 sector ATPase subunit D [K02149]
* ECU03_0305: V-type ATPase subunit F [K02151]
* ECU09_1790: vacuolar-type H+-ATPase subunit I [K02154]
* ECU08_1520: H(+)-transporting V0 sector ATPase subunit D [K02146]
* ECU08_0250: vacuolar H+-ATPase V1 sector subunit H [K02144]
* ECU07_1350: H(+)-transporting V0 sector ATPase subunit C [K02155]
* ECU03_1120: uncharacterized protein [K02155]
* ECU06_0190: uncharacterized protein [K03661]
* ECU10_0640: dynein heavy chain [K10413]
* ECU07_1190: alpha tubulin [K07374]
* ECU03_0820i: beta-tubulin [K07375]
* ECU09_0130: ER translocation protein Sec61 [K10956]
* ECU09_0945: uncharacterized protein [K09481]
* ECU05_0885: uncharacterized protein [K07342]

This pathway is Phagosome - Encephalitozoon cuniculi.
KEGG pathway ecu04145
Class: Cellular Processes > Transport and catabolism
